A KEGG organism pathway
Organism: Phodopus roborovskii (desert hamster) (Eukaryotes > Animals > Mammals > Rodents)
The steps and any description are KEGG's general ones. This genome's genes are matched to them by orthology.

[Reaction sequence 1]
Step 1: UDP-glucose <=> UDP-glucuronate. UDP-glucose + H2O + 2 NAD+ <=> UDP-glucuronate + 2 NADH + 2 H+ (R00286, EC 1.1.1.22). Catalysed by UDPglucose 6-dehydrogenase: Ugdh (127232119).
Step 2: UDP-glucuronate <=> beta-D-Glucuronoside. UDP-glucuronate + ROH <=> UDP + beta-D-Glucuronoside (R01383, EC 2.4.1.17). Catalysed by glucuronosyltransferase: 127226587, 127226588, 127226589, 127226666, 127232295, 127232296, 127232297, 127232298, 127232302, 127232303.
Step 3: beta-D-Glucuronoside => D-Glucuronate. H2O + beta-D-Glucuronoside <=> D-Glucuronate + Alcohol (R01478, EC 3.2.1.31). Catalysed by beta-glucuronidase: Gusb (127236907); klotho: Kl (127237185).
Step 4: D-Glucuronate <=> L-Gulonate. L-Gulonate + NADP+ <=> D-Glucuronate + NADPH + H+ (R01481, EC 1.1.1.2). Catalysed by alcohol dehydrogenase (NADP+): Akr1a1 (127225219).
Step 5: L-Gulonate <=> 3-Dehydro-L-gulonate. L-Gulonate + NAD+ <=> 3-Dehydro-L-gulonate + NADH + H+ (R02640, EC 1.1.1.45). Catalysed by L-gulonate 3-dehydrogenase: Cryl1 (127230338).
Step 6: 3-Dehydro-L-gulonate <=> L-Xylulose. 3-Dehydro-L-gulonate <=> L-Xylulose + CO2 (R01905, EC 4.1.1.34). Catalysed by dehydro-L-gulonate decarboxylase: Bkgd (127232613).
Step 7: L-Xylulose <=> Xylitol. Xylitol + NADP+ <=> L-Xylulose + NADPH + H+ (R01904, EC 1.1.1.10). Catalysed by L-xylulose reductase: Dcxr (127220467).
Step 8: Xylitol <=> D-Xylulose. Xylitol + NAD+ <=> D-Xylulose + NADH + H+ (R01896, EC 1.1.1.14). Catalysed by L-iditol 2-dehydrogenase: Sord (127221543).
Step 9: D-Xylulose <=> D-Xylulose 5-phosphate. ATP + D-Xylulose <=> ADP + D-Xylulose 5-phosphate (R01639, EC 2.7.1.17). Catalysed by xylulokinase: Xylb (127235124).

[Further reactions]
D-Glucose 1-phosphate => UDP-glucose. UTP + D-Glucose 1-phosphate <=> Diphosphate + UDP-glucose (R00289, EC 2.7.7.9). Catalysed by UTP--glucose-1-phosphate uridylyltransferase: Ugp2 (127233977).
Xylitol <=> D-Xylose. Xylitol + NADP+ <=> D-Xylose + NADPH + H+ (R01431, EC 1.1.1.21). Catalysed by aldehyde reductase: Akr1b1 (127215420), 127215421, 127215422, 127218704, 127218705, 127218706.
D-Xylose => D-Xylonolactone. D-Xylose + NADP+ <=> D-Xylonolactone + NADPH + H+ (R01430, EC 1.1.1.179). Catalysed by dihydrodiol dehydrogenase / D-xylose 1-dehydrogenase (NADP): Dhdh (127213911).
D-Ribulose 5-phosphate <=> D-Xylulose 5-phosphate (R01529, EC 5.1.3.1). Catalysed by ribulose-phosphate 3-epimerase: Rpe (127226396).
D-Ribulose <=> D-Ribulose 5-phosphate. ATP + D-Ribulose <=> ADP + D-Ribulose 5-phosphate (R01526, EC 2.7.1.47). Catalysed by D-ribulokinase: Fggy (127224953).
L-Arabitol <=> L-Arabinose. L-Arabitol + NAD+ <=> L-Arabinose + NADH + H+ (R01758, EC 1.1.1.21). Catalysed by aldehyde reductase: Akr1b1, 127215421, 127215422, 127218704, 127218705, 127218706.
L-Arabitol <=> L-Arabinose. L-Arabitol + NADP+ <=> L-Arabinose + NADPH + H+ (R01759, EC 1.1.1.21). Catalysed by aldehyde reductase: Akr1b1, 127215421, 127215422, 127218704, 127218705, 127218706.
D-Ribitol 5-phosphate <=> CDP-ribitol. CTP + D-Ribitol 5-phosphate <=> Diphosphate + CDP-ribitol (R02921, EC 2.7.7.40). Catalysed by D-ribitol-5-phosphate cytidylyltransferase: Crppa (127214841).

This pathway is Pentose and glucuronate interconversions - Phodopus roborovskii (desert hamster).
KEGG pathway prob00040
Class: Metabolism > Carbohydrate metabolism

[Modules complete in this genome]
Ascorbate biosynthesis, animals, glucose-1P => ascorbate (M00129)
Glucuronate pathway (uronate pathway) (M00014)
